Quorum sensing - Bosea vaviloviae
KEGG pathway bvv02024
Organism: Bosea vaviloviae (Prokaryotes > Bacteria > Alphaproteobacteria > Allobosea)
Genes are placed on KEGG's reference pathway by orthology. The organism may not use every step.
Class: Cellular Processes > Cellular community - prokaryotes

Quorum sensing (QS) is a regulatory system that allows bacteria to share information about cell density and adjust gene expression accordingly. All QS bacteria produce and release chemical signal molecules called autoinducers (AIs) that increase in concentration as a function of cell density. The most commonly studied AIs belong to one of the following three categories: acylated homoserine lactones, also referred to as AI-1, used by Gram-negative bacteria; peptide signals, used by Gram-positive bacteria; and AI-2, used by both Gram-negative and Gram-positive bacteria. QS can be divided into at least 4 steps: production of AIs by the bacterial cell; release of AIs, either actively or passively, into the surrounding environment; recognition of AIs by specific receptors; and leading to changes in gene regulation once they exceed a threshold concentration. The processes controlled by QS include virulence, competence, conjugation, antibiotic production, motility, sporulation, and biofilm formation.

Interactions and regulation (reference wiring, genes placed by orthology):
- BHK69_08180 [bjaI]/BHK69_31115 [bjaI] is linked to BHK69_08185 [bjaR1]/BHK69_31120 [bjaR1] via N-(4-Coumaroyl)-L-homoserine lactone.
- BHK69_08185 [bjaR1]/BHK69_31120 [bjaR1] induces expression of BHK69_08180 [bjaI]/BHK69_31115 [bjaI].
- BHK69_30960 [traI] is linked to BHK69_30955 [traR] via N-(3-Oxooctanoyl)homoserine lactone.
- BHK69_30955 [traR] induces expression of BHK69_30960 [traI].
- BHK69_01535 [crp] induces expression of BHK69_30560 [zur]/BHK69_03080 [zur].

Genes:
- BHK69_19550: RNA chaperone Hfq [K03666]
- BHK69_20130: anthranilate synthase component I [K01657; EC 4.1.3.27]
- BHK69_20135: aminodeoxychorismate/anthranilate synthase component II [K01658; EC 4.1.3.27]
- BHK69_07910: hypothetical protein [K12990; EC 2.4.1.-]
- BHK69_15630: 3-deoxy-7-phosphoheptulonate synthase [K01626; EC 2.5.1.54]
- BHK69_19345: phenazine biosynthesis protein PhzF [K06998; EC 5.3.3.17]
- BHK69_24740: phenazine biosynthesis protein PhzF [K06998; EC 5.3.3.17]
- BHK69_19920: DNA-binding response regulator [K07667]
- BHK69_08180: hypothetical protein [K18096; EC 2.3.1.228, 2.3.1.229, 2.3.1.-]
- BHK69_31115: autoinducer synthase [K18096; EC 2.3.1.228, 2.3.1.229, 2.3.1.-]
- BHK69_08185: hypothetical protein [K18098]
- BHK69_31120: LuxR family transcriptional regulator [K18098]
- BHK69_30960: conjugal transfer protein TraI [K22955; EC 2.3.1.184]
- BHK69_30955: hypothetical protein [K19732]
- BHK69_30720: ABC transporter substrate-binding protein [K02055]
- BHK69_13235: ABC transporter substrate-binding protein [K02055]
- BHK69_00310: ABC transporter substrate-binding protein [K02055]
- BHK69_00330: ABC transporter substrate-binding protein [K02055]
- BHK69_00375: ABC transporter substrate-binding protein [K02055]
- BHK69_28450: hypothetical protein [K02055]
- BHK69_15295: hypothetical protein [K02055]
- BHK69_02525: hypothetical protein [K02055]
- BHK69_06950: ABC transporter substrate-binding protein [K02055]
- BHK69_07010: polyamine ABC transporter substrate-binding protein [K02055]
- BHK69_06760: ABC transporter substrate-binding protein [K02055]
- BHK69_24910: ABC transporter substrate-binding protein [K02055]
- BHK69_07120: ABC transporter substrate-binding protein [K02055]
- BHK69_02930: branched-chain amino acid ABC transporter substrate-binding protein [K02055]
- BHK69_07520: ABC transporter substrate-binding protein [K02055]
- BHK69_20980: ABC transporter substrate-binding protein [K02055]
- BHK69_30135: hypothetical protein [K02055]
- BHK69_00335: ABC transporter permease [K02053]
- BHK69_09825: ABC transporter permease [K02053]
- BHK69_28460: hypothetical protein [K02053]
- BHK69_15305: ABC transporter permease [K02053]
- BHK69_02515: ABC transporter permease [K02053]
- BHK69_06935: polyamine ABC transporter permease [K02053]
- BHK69_06995: polyamine ABC transporter permease [K02053]
- BHK69_06750: ABC transporter permease [K02053]
- BHK69_07130: ABC transporter permease [K02053]
- BHK69_02945: ABC transporter permease [K02053]
- BHK69_07510: ABC transporter permease [K02053]
- BHK69_30710: ABC transporter permease [K02053, K02054]
- BHK69_20990: ABC transporter permease [K02053, K02054]
- BHK69_30130: hypothetical protein [K02053, K02054]
- BHK69_09800: spermidine/putrescine ABC transporter permease [K02053]
- BHK69_00340: ABC transporter permease [K02054]
- BHK69_15300: ABC transporter permease [K02054]
- BHK69_02530: ABC transporter permease [K02054]
- BHK69_06940: polyamine ABC transporter permease [K02054]
- BHK69_07000: polyamine ABC transporter permease [K02054]
- BHK69_06755: ABC transporter permease [K02054]
- BHK69_07125: ABC transporter permease [K02054]
- BHK69_02940: ABC transporter permease [K02054]
- BHK69_07515: ABC transporter permease [K02054]
- BHK69_09795: ABC transporter permease [K02054]
- BHK69_30715: ABC transporter [K02052]
- BHK69_00345: spermidine/putrescine ABC transporter ATP-binding protein [K02052]
- BHK69_09830: branched-chain amino acid ABC transporter substrate-binding protein [K02052]
- BHK69_28445: hypothetical protein [K02052]
- BHK69_15310: Fe3+/spermidine/putrescine ABC transporter ATP-binding protein [K02052]
- BHK69_02520: Fe3+/spermidine/putrescine ABC transporter ATP-binding protein [K02052]
- BHK69_06945: spermidine/putrescine ABC transporter ATP-binding protein [K02052]
- BHK69_07005: spermidine/putrescine ABC transporter ATP-binding protein [K02052]
- BHK69_06775: ABC transporter ATP-binding protein [K02052]
- BHK69_07115: Fe3+/spermidine/putrescine ABC transporter ATP-binding protein [K02052]
- BHK69_02935: ABC transporter ATP-binding protein [K02052]
- BHK69_07525: Fe3+/spermidine/putrescine ABC transporter ATP-binding protein [K02052]
- BHK69_20985: ABC transporter [K02052]
- BHK69_30120: hypothetical protein [K02052]
- BHK69_03545: ABC transporter substrate-binding protein [K01999]
- BHK69_12485: ABC transporter substrate-binding protein [K01999]
- BHK69_21705: ABC transporter substrate-binding protein [K01999]
- BHK69_22005: ABC transporter substrate-binding protein [K01999]
- BHK69_17865: ABC transporter substrate-binding protein [K01999]
- BHK69_09190: ABC transporter permease [K01999]
- BHK69_24000: branched chain amino acid ABC transporter substrate-binding protein [K01999]
- BHK69_01575: ABC transporter permease [K01999]
- BHK69_19785: ABC transporter substrate-binding protein [K01999]
- BHK69_28860: ABC transporter substrate-binding protein [K01999]
- BHK69_29030: branched-chain amino acid ABC transporter substrate-binding protein [K01999]
- BHK69_29445: ABC transporter substrate-binding protein [K01999]
- BHK69_16410: branched-chain amino acid ABC transporter substrate-binding protein [K01999]
- BHK69_29355: ABC transporter substrate-binding protein [K01999]
- BHK69_29740: ABC transporter substrate-binding protein [K01999]
- BHK69_29835: hypothetical protein [K01999]
- BHK69_07445: amino acid ABC transporter substrate-binding protein [K01999]
- BHK69_07545: amino acid ABC transporter substrate-binding protein [K01999]
- BHK69_16490: ABC transporter substrate-binding protein [K01999]
- BHK69_21065: hypothetical protein [K01999]
- BHK69_28575: ABC transporter substrate-binding protein [K01999]
- BHK69_28385: ABC transporter substrate-binding protein [K01999]
- BHK69_03535: ABC transporter ATP-binding protein [K01997]
- BHK69_12480: ABC transporter permease [K01997]
- BHK69_21700: ABC transporter permease [K01997, K01998]
- BHK69_17860: ABC transporter permease [K01997]
- BHK69_09185: ABC transporter permease [K01997]
- BHK69_23975: branched-chain amino acid ABC transporter permease LivH [K01997]
- BHK69_28390: amino acid ABC transporter permease [K01997]
- BHK69_01565: ABC transporter permease [K01997]
- BHK69_19780: ABC transporter permease [K01997]
- BHK69_28580: ABC transporter permease [K01997]
- BHK69_28865: branched-chain amino acid ABC transporter permease [K01997]
- BHK69_29035: branched-chain amino acid ABC transporter [K01997]
- BHK69_29450: ABC transporter permease [K01997]
- BHK69_16415: ABC transporter permease [K01997]
- BHK69_29360: ABC transporter permease [K01997]
- BHK69_29745: ABC transporter permease [K01997]
- BHK69_29825: hypothetical protein [K01997, K01998]
- BHK69_07435: ABC transporter permease [K01997]
- BHK69_07540: ABC transporter permease [K01997]
- BHK69_16485: ABC transporter permease [K01997]
- BHK69_21085: hypothetical protein [K01997]
- BHK69_16850: hypothetical protein [K01997]
- BHK69_29365: ABC transporter [K01995, K01996, K01998]
- BHK69_16420: branched-chain amino acid ABC transporter permease [K01998]
- BHK69_07535: ABC transporter [K01995, K01998]
- BHK69_29455: branched-chain amino acid ABC transporter permease [K01998]
- BHK69_29750: branched-chain amino acid ABC transporter permease [K01998]
- BHK69_07440: ABC transporter permease [K01998]
- BHK69_16480: ABC transporter permease [K01998]
- BHK69_21075: hypothetical protein [K01998]
- BHK69_03530: ABC transporter ATP-binding protein [K01998]
- BHK69_12475: ABC transporter permease [K01998]
- BHK69_17855: ABC transporter permease [K01998]
- BHK69_09180: ABC transporter permease [K01998]
- BHK69_23980: branched-chain amino acid ABC transporter permease [K01998]
- BHK69_28395: ABC transporter permease [K01998]
- BHK69_01570: ABC transporter permease [K01998]
- BHK69_19775: ABC transporter permease [K01998]
- BHK69_28870: ABC transporter permease [K01998]
- BHK69_29040: branched-chain amino acid ABC transporter [K01998]
- BHK69_03525: ABC transporter ATP-binding protein [K01995]
- BHK69_12470: ABC transporter ATP-binding protein [K01995]
- BHK69_21695: ABC transporter ATP-binding protein [K01995]
- BHK69_17850: branched-chain amino acid ABC transporter ATP-binding protein [K01995]
- BHK69_09200: ABC transporter ATP-binding protein [K01995]
- BHK69_23985: ABC transporter ATP-binding protein [K01995]
- BHK69_01555: ABC transporter ATP-binding protein [K01995]
- BHK69_19770: ABC transporter ATP-binding protein [K01995]
- BHK69_28590: ABC transporter ATP-binding protein [K01995]
- BHK69_28875: ABC transporter ATP-binding protein [K01995]
- BHK69_29045: ABC transporter ATP-binding protein [K01995]
- livG (BHK69_29460): high-affinity branched-chain amino acid ABC transporter ATP-binding protein LivG [K01995]
- BHK69_16425: ABC transporter ATP-binding protein [K01995]
- livG (BHK69_29755): high-affinity branched-chain amino acid ABC transporter ATP-binding protein LivG [K01995]
- BHK69_29820: ABC transporter ATP-binding protein [K01995]
- BHK69_07430: ABC transporter ATP-binding protein [K01995]
- BHK69_16475: ABC transporter ATP-binding protein [K01995]
- BHK69_21080: hypothetical protein [K01995]
- BHK69_29465: ABC transporter ATP-binding protein [K01996]
- BHK69_16430: ABC transporter ATP-binding protein [K01996]
- BHK69_29760: ABC transporter ATP-binding protein [K01996]
- BHK69_29815: ABC transporter ATP-binding protein [K01996]
- BHK69_07450: ABC transporter ATP-binding protein [K01996]
- BHK69_07530: ABC transporter ATP-binding protein [K01996]
- BHK69_16470: ABC transporter ATP-binding protein [K01996]
- BHK69_21070: ABC transporter ATP-binding protein [K01996]
- BHK69_12465: ABC transporter ATP-binding protein [K01996]
- BHK69_21690: ABC transporter ATP-binding protein [K01996]
- BHK69_17845: ABC transporter ATP-binding protein [K01996]
- BHK69_09195: ABC transporter ATP-binding protein [K01996]
- BHK69_23990: ABC transporter ATP-binding protein [K01996]
- BHK69_28380: ABC transporter ATP-binding protein [K01996]
- BHK69_01580: ABC transporter ATP-binding protein [K01996]
- BHK69_19765: ABC transporter ATP-binding protein [K01996]
- BHK69_28595: ABC transporter ATP-binding protein [K01996]
- livF (BHK69_28880): branched-chain amino acid ABC transporter ATP-binding protein [K01996]
- livF (BHK69_29050): branched-chain amino acid ABC transporter ATP-binding protein [K01996]
- BHK69_25680: hypothetical protein [K13816]
- BHK69_13180: hypothetical protein [K20276]
- BHK69_26485: long-chain fatty acid--CoA ligase [K01897; EC 6.2.1.3]
- BHK69_13930: long-chain fatty acid--CoA ligase [K01897; EC 6.2.1.3]
- BHK69_01550: long-chain fatty acid--CoA ligase [K01897; EC 6.2.1.3]
- BHK69_29020: dicarboxylate--CoA ligase PimA [K01897; EC 6.2.1.3]
- BHK69_07455: long-chain fatty acid--CoA ligase [K01897; EC 6.2.1.3]
- BHK69_01535: Crp/Fnr family transcriptional regulator [K10914]
- BHK69_30560: molybdate ABC transporter substrate-binding protein [K09823]
- BHK69_03080: hypothetical protein [K09823]
- BHK69_27125: GTP cyclohydrolase [K01497; EC 3.5.4.25]
- BHK69_16915: riboflavin biosynthesis protein RibD [K11752; EC 3.5.4.26, 1.1.1.193]
- BHK69_17575: RND transporter [K18139]
- BHK69_12555: ABC transporter substrate-binding protein [K15580]
- BHK69_12550: ABC transporter [K15581]
- BHK69_12545: peptide ABC transporter permease [K15582]
- BHK69_12540: microcin ABC transporter ATP-binding protein [K10823, K15583]
- BHK69_03610: hypothetical protein [K02035]
- BHK69_07965: peptide ABC transporter substrate-binding protein [K02035]
- BHK69_08030: peptide ABC transporter substrate-binding protein [K02035]
- BHK69_08040: hypothetical protein [K02035]
- BHK69_30590: ABC transporter substrate-binding protein [K02035]
- BHK69_08375: peptide ABC transporter substrate-binding protein [K02035]
- BHK69_17505: ABC transporter substrate-binding protein [K02035]
- BHK69_21950: peptide ABC transporter substrate-binding protein [K02035]
- BHK69_21980: ABC transporter substrate-binding protein [K02035]
- BHK69_26310: ABC transporter substrate-binding protein [K02035]
- BHK69_13125: ABC transporter substrate-binding protein [K02035]
- BHK69_13205: peptide ABC transporter [K02035]
- BHK69_17720: ABC transporter substrate-binding protein [K02035]
- BHK69_17725: ABC transporter substrate-binding protein [K02035]
- BHK69_09045: ABC transporter substrate-binding protein [K02035]
- BHK69_22460: 4-phytase [K02035]
- BHK69_00120: ABC transporter substrate-binding protein [K02035]
- BHK69_09090: ABC transporter substrate-binding protein [K02035]
- BHK69_00405: ABC transporter substrate-binding protein [K02035]
- BHK69_00570: ABC transporter substrate-binding protein [K02035]
- BHK69_14135: ABC transporter substrate-binding protein [K02035]
- BHK69_27500: peptide ABC transporter substrate-binding protein [K02035]
- BHK69_27515: peptide ABC transporter substrate-binding protein [K02035]
- BHK69_27560: ABC transporter substrate-binding protein [K02035]
- BHK69_18770: ABC transporter substrate-binding protein [K02035]
- BHK69_19025: peptide ABC transporter substrate-binding protein [K02035]
- BHK69_10410: ABC transporter substrate-binding protein [K02035]
- BHK69_23780: peptide ABC transporter substrate-binding protein [K02035]
- BHK69_28425: ABC transporter substrate-binding protein [K02035]
- BHK69_28480: ABC transporter substrate-binding protein [K02035]
- BHK69_06110: ABC transporter substrate-binding protein [K02035]
- BHK69_06140: oligopeptide ABC transporter substrate-binding protein [K02035]
- BHK69_10505: ABC transporter substrate-binding protein [K02035]
- BHK69_15230: ABC transporter substrate-binding protein [K02035]
- BHK69_01865: ABC transporter substrate-binding protein [K02035]
- BHK69_01950: substrate-binding protein [K02035]
- BHK69_06340: ABC transporter substrate-binding protein [K02035]
- BHK69_06475: ABC transporter substrate-binding protein [K02035]
- BHK69_06510: ABC transporter substrate-binding protein [K02035]
- BHK69_06535: polyamine ABC transporter substrate-binding protein [K02035]
- BHK69_20030: bicyclomycin resistance protein [K02035]
- BHK69_02475: peptide ABC transporter substrate-binding protein [K02035]
- BHK69_06970: peptide ABC transporter substrate-binding protein [K02035]
- BHK69_07040: peptide ABC transporter [K02035]
- BHK69_16030: ABC transporter substrate-binding protein [K02035]
- BHK69_16090: peptide ABC transporter [K02035]
- BHK69_06830: ABC transporter substrate-binding protein [K02035]
- BHK69_06835: ABC transporter substrate-binding protein [K02035]
- BHK69_06560: peptide ABC transporter substrate-binding protein [K02035]
- BHK69_24670: ABC transporter substrate-binding protein [K02035]
- BHK69_07260: hypothetical protein [K02035]
- BHK69_11640: peptide ABC transporter [K02035]
- BHK69_02995: ABC transporter substrate-binding protein [K02035]
- BHK69_07480: peptide ABC transporter substrate-binding protein [K02035]
- BHK69_11990: ABC transporter substrate-binding protein [K02035]
- BHK69_25635: ABC transporter substrate-binding protein [K02035]
- BHK69_03320: transporter [K02035]
- BHK69_12185: ABC transporter substrate-binding protein [K02035]
- BHK69_12275: ABC transporter substrate-binding protein [K02035]
- BHK69_11890: 4-phytase [K02035]
- BHK69_17800: ABC transporter substrate-binding protein [K02035]
- BHK69_03045: peptide ABC transporter substrate-binding protein [K02035]
- BHK69_00410: ABC transporter permease [K02033]
- BHK69_24675: ABC transporter permease [K02033]
- BHK69_22465: glutathione ABC transporter permease GsiC [K02033]
- BHK69_03600: hypothetical protein [K02033]
- BHK69_07960: ABC transporter substrate-binding protein [K02033]
- BHK69_08025: ABC transporter permease [K02033]
- BHK69_08045: peptide ABC transporter permease [K02033]
- BHK69_30595: ABC transporter permease [K02033]
- BHK69_08360: ABC transporter permease [K02033]
- BHK69_17500: ABC transporter permease [K02033]
- BHK69_17805: ABC transporter permease [K02033]
- BHK69_09050: diguanylate cyclase [K02033]
- BHK69_00145: ABC transporter permease [K02033]
- BHK69_09085: ABC transporter permease [K02033]
- BHK69_00490: glutathione ABC transporter permease GsiC [K02033]
- BHK69_00565: glutathione ABC transporter permease GsiC [K02033]
- BHK69_27495: peptide ABC transporter [K02033]
- BHK69_27555: ABC transporter [K02033]
- BHK69_14165: ABC transporter permease [K02033]
- BHK69_18750: ABC transporter permease [K02033]
- BHK69_19005: ABC transporter permease [K02033]
- BHK69_10415: peptide ABC transporter permease [K02033]
- BHK69_23785: peptide permease [K02033]
- BHK69_28430: peptide ABC transporter [K02033]
- BHK69_06125: ABC transporter permease [K02033]
- BHK69_10510: ABC transporter permease [K02033]
- BHK69_01860: peptide ABC transporter permease [K02033]
- BHK69_06500: ABC transporter permease [K02033]
- BHK69_02480: ABC transporter permease [K02033]
- BHK69_06965: glutathione ABC transporter permease GsiC [K02033]
- BHK69_07045: ABC transporter permease [K02033]
- BHK69_16085: ABC transporter permease [K02033]
- BHK69_06840: diguanylate cyclase [K02033]
- BHK69_07265: ABC transporter permease [K02033]
- BHK69_11635: ABC transporter permease [K02033]
- BHK69_02990: peptide ABC transporter permease [K02033]
- BHK69_07475: ABC transporter permease [K02033]
- BHK69_03315: ABC transporter permease [K02033]
- BHK69_12190: peptide ABC transporter [K02033]
- BHK69_12270: peptide ABC transporter [K02033]
- BHK69_03055: peptide ABC transporter [K02033]
- BHK69_06530: glutathione ABC transporter permease [K02033]
- BHK69_13115: ABC transporter permease [K02033]
- BHK69_25630: peptide ABC transporter permease [K02033]
- BHK69_03595: hypothetical protein [K02034]
- BHK69_08020: ABC transporter permease [K02034]
- BHK69_08050: peptide ABC transporter permease [K02034]
- BHK69_30600: ABC transporter permease [K02034]
- BHK69_08355: peptide ABC transporter permease [K02034]
- BHK69_17495: ABC transporter permease [K02034]
- BHK69_13120: ABC transporter permease [K02034]
- BHK69_17810: ABC transporter permease [K02034]
- BHK69_09055: peptide ABC transporter permease [K02034]
- BHK69_22470: peptide ABC transporter permease [K02034]
- BHK69_00140: peptide ABC transporter permease [K02034]
- BHK69_09080: peptide ABC transporter permease [K02034]
- BHK69_00415: peptide ABC transporter permease [K02034]
- BHK69_00485: glutathione ABC transporter permease GsiD [K02034]
- BHK69_00560: glutathione ABC transporter permease GsiD [K02034]
- BHK69_27490: peptide ABC transporter permease [K02034]
- BHK69_27550: peptide ABC transporter permease [K02034]
- BHK69_14170: peptide ABC transporter permease [K02034]
- BHK69_18745: peptide ABC transporter permease [K02034]
- BHK69_10420: D-ala-D-ala transporter subunit [K02034]
- BHK69_23790: peptide ABC transporter permease [K02034]
- BHK69_28435: peptide ABC transporter permease [K02034]
- BHK69_06130: peptide ABC transporter permease [K02034]
- BHK69_10515: ABC transporter permease [K02034]
- BHK69_01855: D-ala-D-ala transporter subunit [K02034]
- BHK69_06505: peptide ABC transporter permease [K02034]
- BHK69_06525: ABC transporter permease [K02034]
- BHK69_02485: peptide ABC transporter permease [K02034]
- BHK69_06845: peptide ABC transporter permease [K02034]
- BHK69_06960: peptide ABC transporter permease [K02034]
- BHK69_07050: ABC transporter permease [K02034]
- BHK69_16080: peptide ABC transporter permease [K02034]
- BHK69_24680: peptide ABC transporter permease [K02034]
- BHK69_07270: ABC transporter permease [K02034]
- BHK69_11630: peptide ABC transporter [K02034]
- BHK69_02985: peptide ABC transporter permease [K02034]
- BHK69_07470: ABC transporter permease [K02034]
- BHK69_25625: peptide ABC transporter permease [K02034]
- BHK69_03310: peptide ABC transporter permease [K02034]
- BHK69_07955: peptide ABC transporter permease [K02034]
- BHK69_12195: peptide ABC transporter permease [K02034]
- BHK69_12265: diguanylate cyclase [K02034]
- BHK69_03050: glutathione ABC transporter permease GsiD [K02034]
- BHK69_19010: ABC transporter permease [K02034]
- BHK69_03590: hypothetical protein [K02031, K02032]
- BHK69_08015: microcin ABC transporter ATP-binding protein [K02031, K02032]
- BHK69_30605: ABC transporter ATP-binding protein [K02031, K02032]
- BHK69_27485: peptide ABC transporter ATP-binding protein [K02031, K02032]
- BHK69_27545: peptide ABC transporter [K02031, K02032]
- BHK69_28440: microcin ABC transporter ATP-binding protein [K02031, K02032]
- BHK69_06520: glutathione ABC transporter ATP-binding protein GsiA [K02031, K02032]
- BHK69_02470: ABC transporter ATP-binding protein [K02031, K02032]
- BHK69_02980: ABC transporter ATP-binding protein [K02031, K02032]
- BHK69_07465: microcin ABC transporter ATP-binding protein [K02031, K02032]
- BHK69_25620: ABC transporter ATP-binding protein [K02031, K02032]
- BHK69_07950: glutathione ABC transporter ATP-binding protein GsiA [K02031, K02032]
- oppD (BHK69_18760): oligopeptide transporter ATP-binding component [K02031]
- BHK69_07065: methionine ABC transporter ATP-binding protein [K02031]
- BHK69_16060: peptide ABC transporter ATP-binding protein [K02031]
- dppD (BHK69_07275): dipeptide ABC transporter ATP-binding protein DppD [K02031]
- BHK69_11625: ABC transporter [K02031]
- BHK69_03305: methionine ABC transporter ATP-binding protein [K02031]
- BHK69_08055: peptide ABC transporter ATP-binding protein [K02031]
- BHK69_08350: methionine ABC transporter ATP-binding protein [K02031]
- dppD (BHK69_17820): dipeptide ABC transporter ATP-binding protein DppD [K02031]
- dppD (BHK69_19015): dipeptide ABC transporter ATP-binding protein DppD [K02031]
- BHK69_10425: peptide ABC transporter ATP-binding protein [K02031]
- BHK69_06155: hypothetical protein [K02031]
- BHK69_10520: methionine ABC transporter ATP-binding protein [K02031]
- BHK69_00130: peptide ABC transporter ATP-binding protein [K02031]
- BHK69_07070: ABC transporter ATP-binding protein [K02032]
- BHK69_18755: peptide ABC transporter ATP-binding protein [K02032]
- BHK69_17815: dipeptide/oligopeptide/nickel ABC transporter ATP-binding protein [K02032]
- BHK69_16055: oligopeptide ABC transporter ATP-binding protein OppF [K02032]
- BHK69_08060: peptide ABC transporter ATP-binding protein [K02032]
- BHK69_00125: dipeptide/oligopeptide/nickel ABC transporter ATP-binding protein [K02032]
- BHK69_10430: ABC transporter [K02032]
- BHK69_10525: ABC transporter ATP-binding protein [K02032]
- BHK69_05245: membrane protein insertase YidC [K03217]
- BHK69_22105: protein-export membrane protein SecD [K12257]
- BHK69_23215: preprotein translocase subunit SecE [K03073]
- BHK69_20115: preprotein translocase subunit SecG [K03075]
- BHK69_23040: preprotein translocase subunit SecY [K03076]
- BHK69_22110: preprotein translocase subunit YajC [K03210]
- BHK69_01385: preprotein translocase subunit SecA [K03070; EC 7.4.2.8]
- BHK69_04425: signal recognition particle-docking protein FtsY [K03110]
- BHK69_04655: protein-export chaperone SecB [K03071]
- BHK69_26425: signal recognition particle protein [K03106; EC 3.6.5.4]

Compounds on the reference map, across all species:
Oxygen; Orthophosphate; Sulfate; Succinate semialdehyde; 4-Aminobutanoate; L-Noradrenaline; L-Adrenaline; L-Fucose; N-Butyryl-L-homoserine lactone; N-(3-Oxooctanoyl)homoserine lactone; N-Heptanoylhomoserine lactone; N-(3-Hydroxy-7-cis-tetradecenoyl)homoserine lactone; 2-Heptyl-3-hydroxy-quinolone; AI-2; 3',5'-Cyclic diGMP; CAI-1; N-Acyl-L-homoserine lactone; cis-11-Methyl-2-dodecenoic acid; 2-Heptyl-4(1H)-quinolone; N-(4-Coumaroyl)-L-homoserine lactone; (4S)-4-Hydroxy-5-phosphooxypentane-2,3-dione; N-(3-Hydroxybutanoyl)-L-homoserine lactone; N-Hexanoyl-L-homoserine lactone; N-(3-Oxohexanoyl)-L-homoserine lactone; N-Octanoyl-L-homoserine lactone; N-3-Hydroxyoctanoyl-L-homoserine lactone; N-3-Oxo-dodecanoyl-L-homoserine lactone; cis-2-Dodecenoic acid; AIP-1; CSP; CSP; Blp; SHP2; SHP3; cCF10; iCF10; cAD1; iAD1; ComX pheromone; PhrA pentapeptide; PhrC pentapeptide; PhrE pentapeptide; PhrF pentapeptide; PhrG pentapeptide; PhrH pentapeptide; PhrK pentapeptide; NprX peptide; PapR peptide; AIP-2; AIP-3; AIP-4; AgrD peptide; AgrD1 peptide; GBAP; R-THMF

Related pathways:
- Phenazine biosynthesis; Flagellar assembly
